Organism: Salibacterium salarium. Proteins placed by automatic annotation (unreviewed entries).

Member: 3-hydroxyacyl-CoA dehydrogenase (EC 1.1.1.35). Genes: D7Z54_26375 (A0A3R9P0V5), D7Z54_05890 (A0A428N700)
  a (3S)-3-hydroxyacyl-CoA + NAD(+) = a 3-oxoacyl-CoA + NADH + H(+) [RHEA:22432]

Pathway: fatty acid beta-oxidation (lipid metabolism) in Salibacterium salarium.
